Iron-sulfur cluster biosynthesis in Acinetobacter larvae

Class: Cofactor biosynthesis. Proteins placed by automatic annotation (unreviewed entries).

Member: cysteine desulfurase (EC 2.8.1.7). Genes: iscS (BFG52_07020, A0A1B2LZ06)
  (sulfur carrier)-H + L-cysteine = (sulfur carrier)-SH + L-alanine [RHEA:43892]
